CMP-3-deoxy-D-manno-octulosonate biosynthesis in Photobacterium jeanii

Class: Nucleotide-sugar biosynthesis. Proteins placed by automatic annotation (unreviewed entries).

Sub-pathway: CMP-3-deoxy-D-manno-octulosonate from 3-deoxy-D-manno-octulosonate and CTP
Step 1 of 1: 3-deoxy-manno-octulosonate cytidylyltransferase (EC 2.7.7.38). Genes: kdsB (A3K86_04920, A0A178KNJ7)
  3-deoxy-alpha-D-manno-oct-2-ulosonate + CTP = CMP-3-deoxy-beta-D-manno-octulosonate + diphosphate [RHEA:23448]
